A KEGG organism pathway
Organism: eko
Derived from the reference map by orthology, which does not show that the pathway is active here.

[Genes]
  EKO11_2142: endonuclease III [K10773; EC 3.2.2.-, 4.2.99.18]
  EKO11_1153: uracil-DNA glycosylase [K03648; EC 3.2.2.27]
  EKO11_0767: A/G-specific adenine glycosylase [K03575; EC 3.2.2.31]
  EKO11_0088: formamidopyrimidine-DNA glycosylase [K10563; EC 3.2.2.23, 4.2.99.18]
  EKO11_3165: DNA glycosylase/AP lyase, H2TH DNA-binding protein [K05522; EC 3.2.2.-, 4.2.99.18]
  EKO11_1725: AlkA domain protein [K01247; EC 3.2.2.21]
  EKO11_0179: DNA-3-methyladenine glycosylase I [K01246; EC 3.2.2.20]
  EKO11_0650: Uracil-DNA glycosylase superfamily [K03649; EC 3.2.2.28]
  EKO11_2026: exodeoxyribonuclease III [K01142; EC 3.1.11.2]
  EKO11_1595: apurinic endonuclease Apn1 [K01151; EC 3.1.21.2]
  EKO11_4500: DNA polymerase I [K02335; EC 2.7.7.7]
  EKO11_0839: single-stranded-DNA-specific exonuclease RecJ [K07462; EC 3.1.-.-]
  EKO11_1317: DNA ligase, NAD-dependent [K01972; EC 6.5.1.2]
  EKO11_0076: DNA ligase (NAD(+)) [K01972; EC 6.5.1.2]

The pathway described above: Base excision repair - eko
KEGG pathway eko03410
Class: Genetic Information Processing > Replication and repair
